Pathway: Phenazine biosynthesis - Tardibacter chloracetimidivorans
KEGG pathway sphj00405
Organism: Tardibacter chloracetimidivorans (Prokaryotes > Bacteria > Alphaproteobacteria > Tardibacter)
The steps and any description are KEGG's general ones. This genome's genes are matched to them by orthology.
Class: Metabolism > Biosynthesis of other secondary metabolites

## Reactions
- (5S,6S)-6-Amino-5-hydroxycyclohexa-1,3-diene-1-carboxylate <=> (1R,6S)-6-Amino-5-oxocyclohex-2-ene-1-carboxylate (R09707, EC 5.3.3.17). Catalysed by trans-2,3-dihydro-3-hydroxyanthranilate isomerase: BSL82_08750.
- Chorismate => Anthranilate. Chorismate + L-Glutamine <=> Anthranilate + Pyruvate + L-Glutamate (R00986, EC 4.1.3.27). Catalysed by anthranilate synthase component I: BSL82_01625; anthranilate synthase component II: BSL82_01630.
